Pathway: Glycerophospholipid metabolism - Prevotella multiformis
KEGG pathway pmuf00564
Organism: Prevotella multiformis (Prokaryotes > Bacteria > Bacteroidota > Prevotella)
Derived from the reference map by orthology, which does not show that the pathway is active here.
Only part of this genome's gene assignments is listed here.
Class: Metabolism > Lipid metabolism

Phosphatidylethanolamine (PE) biosynthesis, PA => PS => PE (module M00093, complete in this genome):
1. Phosphatidate => CDP-diacylglycerol. CTP + Phosphatidate <=> Diphosphate + CDP-diacylglycerol (R01799, EC 2.7.7.41). Catalysed by phosphatidate cytidylyltransferase: J4864_08800.
2. CDP-diacylglycerol => Phosphatidylserine. CDP-diacylglycerol + L-Serine <=> CMP + Phosphatidylserine (R01800, EC 2.7.8.8). Catalysed by CDP-diacylglycerol---serine O-phosphatidyltransferase: J4864_09765.
3. Phosphatidylserine => Phosphatidylethanolamine. Phosphatidylserine <=> Phosphatidylethanolamine + CO2 (R02055, EC 4.1.1.65). Catalysed by phosphatidylserine decarboxylase: J4864_09760.

Further reactions:
  sn-Glycerol 3-phosphate <=> Glycerone phosphate. sn-Glycerol 3-phosphate + NAD+ <=> Glycerone phosphate + NADH + H+ (R00842, EC 1.1.1.94). Catalysed by glycerol-3-phosphate dehydrogenase (NAD(P)+): J4864_10210.
  1-Acyl-sn-glycerol 3-phosphate => Phosphatidate. Phosphatidate + CoA <=> 1-Acyl-sn-glycerol 3-phosphate + Acyl-CoA (R02241, EC 2.3.1.51). Catalysed by 1-acyl-sn-glycerol-3-phosphate acyltransferase: J4864_00690.
  sn-Glycerol 3-phosphate <=> Glycerone phosphate. sn-Glycerol 3-phosphate + NADP+ <=> Glycerone phosphate + NADPH + H+ (R00844, EC 1.1.1.94). Catalysed by glycerol-3-phosphate dehydrogenase (NAD(P)+): J4864_10210.
  sn-Glycerol 3-phosphate <=> Glycerone phosphate. sn-Glycerol 3-phosphate + FAD <=> Glycerone phosphate + FADH2 (R00848, EC 1.1.5.3). Catalysed by glycerol-3-phosphate dehydrogenase: glpA (J4864_06150); glycerol-3-phosphate dehydrogenase subunit B: glpB (J4864_06145); glycerol-3-phosphate dehydrogenase subunit C: glpC (J4864_06140).
  Phosphatidylglycerophosphate => Phosphatidylglycerol. Phosphatidylglycerophosphate + H2O <=> Phosphatidylglycerol + Orthophosphate (R02029, EC 3.1.3.27). Catalysed by phosphatidylglycerophosphatase C: J4864_04945.
  Phosphatidylglycerol => Cardiolipin. 2 Phosphatidylglycerol <=> Cardiolipin + Glycerol (R07390, EC 2.7.8.-). Catalysed by cardiolipin synthase A/B: cls (J4864_00580).

Modules complete in this genome:
  Phosphatidylethanolamine (PE) biosynthesis, PA => PS => PE (M00093)
